Organism: Nocardioides ganghwensis. Proteins placed by automatic annotation (unreviewed entries).

Member: aconitate hydratase (EC 4.2.1.3). Genes: acnA (EUA07_04980, A0A4Q2SE67)
  citrate = D-threo-isocitrate [RHEA:10336]
Member: 3-isopropylmalate dehydratase (EC 4.2.1.33). Genes: leuC (EUA07_08375, A0A4Q2SCN3)
  (2R,3S)-3-isopropylmalate = (2S)-2-isopropylmalate [RHEA:32287]

Pathway: propanoate degradation (organic acid metabolism) in Nocardioides ganghwensis.
